D-ribose degradation in Bifidobacterium samirii

Class: Carbohydrate metabolism. Proteins placed by automatic annotation (unreviewed entries).

Sub-pathway: D-ribose 5-phosphate from beta-D-ribopyranose
Step 2 of 2: ribokinase (EC 2.7.1.15). Genes: rbsK (D2E24_0525, A0A430FW48)
  D-ribose + ATP = D-ribose 5-phosphate + ADP + H(+) [RHEA:13697]
